Clusters of the STRING functional association network
Organism: Mesocricetus auratus
Each line gives the genes, then the name.

ENSMAUP00000008701, Tle2-2, ENSMAUP00000011999, ENSMAUP00000013066, Tle5 -> Repression of WNT target genes
Pygo1, Tle4, Bcl9l, Tle3, Bcl9 -> B Cell Lymphoma 9, and Groucho/TLE, N-terminal Q-rich domain
Tlx3, Znf330, Arx, Alx4, Hinfp, Hmx3, Tbx22, Tekt2, Gsc2, Adamts20, Tlx1, LOC101832402, Prrx1, Tlx2, Tbx1, Gsc -> Mixed, incl. T-cell leukemia homeobox protein 1/2/3, and OAR domain
Alx4, Hinfp, Hmx3, Gsc2, Tbx1 -> Mixed, incl. Vagus nerve morphogenesis, and OAR motif
Arx, Tlx1, LOC101832402, Prrx1, Tlx2 -> T-cell leukemia homeobox protein 1/2/3, and Paired mesoderm homeobox protein 1/2
Zmat1, Insm2, Rfx6, Nkx6-2, Nkx2-2, Neurog2, Neurod2, Hnf4a, Tal2, Insm1, Neurod6, Bhlhe23, Pax6, Hnf1b, Onecut2, Bhlha9, Atoh7, Bhlhe22, Ptf1a, Neurog3, Vsx1, Hes7, Hes1, Pax4, Barhl2, Zpr1, Neurod1, Atoh1, Mnx1, Foxa2, Neurod4, Neurog1, Hes3, Vsx2, Prdm13, Onecut1, Prdm8, Pou4f2, Ascl2, Nkx6-1, Hes5, Hes2, Onecut3, Hes6, Pdx1, Helt -> Mixed, incl. Regulation of beta-cell development, and Orange domain
Insm2, Rfx6, Nkx6-2, Nkx2-2, Neurog2, Neurod2, Hnf4a, Insm1, Neurod6, Pax6, Hnf1b, Onecut2, Ptf1a, Neurog3, Hes7, Hes1, Pax4, Barhl2, Neurod1, Atoh1, Mnx1, Foxa2, Neurod4, Neurog1, Hes3, Onecut1, Ascl2, Nkx6-1, Hes5, Hes2, Onecut3, Hes6, Pdx1 -> Regulation of beta-cell development, and Orange domain
Insm2, Nkx2-2, Neurog2, Neurod2, Insm1, Neurod6, Pax6, Onecut2, Neurog3, Hes7, Hes1, Pax4, Neurod1, Atoh1, Neurod4, Neurog1, Hes3, Ascl2, Hes5, Hes2, Hes6 -> Regulation of beta-cell development, and Orange domain
Insm2, Nkx2-2, Neurog2, Neurod2, Insm1, Neurod6, Pax6, Neurog3, Pax4, Neurod1, Neurod4, Neurog1 -> Regulation of beta-cell development
Nkx2-2, Neurog2, Pax6, Neurog3, Pax4, Neurod1 -> Regulation of beta-cell development
Hes7, Hes1, Hes3, Hes5, Hes2, Hes6 -> Orange domain
Trip10, Rhoq, Arhgap1, Itsn2, Fnbp1, Rhov -> Mixed, incl. GBD domain binding, and Negative regulation of endocytic recycling
Rfx6, Nkx6-2, Hnf4a, Hnf1b, Ptf1a, Barhl2, Mnx1, Foxa2, Onecut1, Nkx6-1, Onecut3, Pdx1 -> Maturity onset diabetes of the young
Rfx6, Nkx6-2, Ptf1a, Barhl2, Mnx1, Nkx6-1 -> Mixed, incl. Amacrine cell differentiation, and Detection of glucose
Hnf4a, Hnf1b, Foxa2, Onecut1, Pdx1 -> Mixed, incl. Fork-head N-terminal, and Stearic acid binding
Zmat1, Bhlhe22, Vsx1, Prdm13, Prdm8 -> Mixed, incl. CVC domain, and Corpus callosum morphogenesis
Dach1, Spink14, Six6, Six2, Dach2, Six3, ENSMAUP00000011663, Six4, Eya3, Six5, Six1, Zfp143, Eya2, Eya4, Eya1 -> Homeobox protein SIX1, N-terminal SD domain, and EYA domain
Dach1, Dach2, Six3, ENSMAUP00000011663, Six4, Eya3, Six1, Eya2, Eya4, Eya1 -> EYA domain, and Homeobox protein SIX1, N-terminal SD domain
Six4, Eya3, Six1, Eya2, Eya1 -> EYA domain, and Myotome development
Pax8, Nfib, Olig3, Slc26a4, Nfia, Nkx2-4, Foxi1, Nfix, Nfic, Nkx2-1, Slc5a5 -> Mixed, incl. Nuclear factor I protein pre-N-terminus, and Iodide transmembrane transporter activity
Nfib, Olig3, Nfia, Nkx2-4, Nfix, Nfic -> Nuclear factor I protein pre-N-terminus, and Spinal cord motor neuron migration
Pax8, Slc26a4, Foxi1, Nkx2-1, Slc5a5 -> Iodide transmembrane transporter activity, and Kidney field specification
Nkx1-2, Dmbx1, Bcas1, Efcab14, Foxb1 -> Mixed, incl. Mammillary body development, and Adult feeding behavior
LOC101841868, Elf5, Elf3, Nacc1, Ehf, Fev, Etv4, Ets1, Elf2, Erf, Mrtfb, ENSMAUP00000007487, Elk3, Elf2-2, Ets2, Elk1, Elf1, Elk4, Srf, Scaf1, Pax5, Gm4881, Znf821 -> ETS family, and Lung smooth muscle development
LOC101841868, Elf5, Elf3, Ehf, Fev, Etv4, Ets1, Mrtfb, ENSMAUP00000007487, Elk3, Elf2-2, Ets2, Elk1, Elf1, Elk4, Srf, Pax5, Znf821 -> ETS family, and Lung smooth muscle development
LOC101841868, Elf3, Ehf, Fev, Ets1, Mrtfb, Elk3, Ets2, Elk1, Elk4, Srf, Pax5 -> ETS family, and Lung smooth muscle development
Ets1, Elk3, Ets2, Elk1, Elk4, Pax5 -> Mixed, incl. Transforming protein C-ets, and Paired-box protein 2 C terminal
Nacc1, Elf2, Erf, Scaf1, Gm4881 -> Mixed, incl. Transcription factor Elf, N-terminal, and Ectodermal cell differentiation
Mief1, Mab21l2, Tmem102, Mab21l3, Gmnc, Mcidas, Thrsp, Mid1ip1, Gmnn, Mb21d2, Fam222a, Ifi30, Mab21l1, Larp6, Stc1, Lmx1b -> Mixed, incl. Mab-21-like, and Geminin
Mief1, Mab21l2, Tmem102, Thrsp, Mid1ip1, Mb21d2, Fam222a, Ifi30, Mab21l1, Stc1, Lmx1b -> Mab-21-like, and Spot 14 family
Mief1, Mab21l2, Thrsp, Mid1ip1, Ifi30 -> Spot 14 family, and Mitochondrial dynamics protein MID49/MID51
Mab21l3, Gmnc, Mcidas, Gmnn, Larp6 -> Geminin, and SUZ-C motif
ENSMAUP00000000304, Esrrb, Grhl3, Gmeb2, Csrnp3, Taf1d, Hint1, Grhl2, Lbp, Shroom4, Glod5, Hint2, Gmeb1, Ubp1, Taf1c, Tfcp2l1, 4930430F08Rik, Fam193a, Grhl1, Ubn2, Pid1, LOC101832188, Ovol1, Tfcp2, Hint3, Brat1, Zgpat, Esrp1, Nfat5, Zfp410, ENSMAUP00000020972, Zmynd11, E4f1, Deaf1, Nr6a1, Dmac2l, Ovol2, Znf750 -> Mixed, incl. CP2 transcription factor, and Adenosine 5-monophosphoramidase activity
ENSMAUP00000000304, Esrrb, Grhl3, Taf1d, Hint1, Grhl2, Lbp, Shroom4, Glod5, Hint2, Ubp1, Taf1c, Tfcp2l1, Grhl1, Ubn2, Pid1, Ovol1, Tfcp2, Hint3, Esrp1, Zfp410, Dmac2l, Ovol2, Znf750 -> Mixed, incl. CP2 transcription factor, and Adenosine 5-monophosphoramidase activity
ENSMAUP00000000304, Grhl3, Taf1d, Hint1, Grhl2, Shroom4, Glod5, Hint2, Taf1c, Grhl1, Ubn2, Ovol1, Hint3, Esrp1, Dmac2l, Ovol2, Znf750 -> Mixed, incl. Adenosine 5-monophosphoramidase activity, and CP2 transcription factor
ENSMAUP00000000304, Hint1, Grhl2, Grhl1, Esrp1 -> Anterior neural tube closure, and Histidine triad (HIT) protein
Arhgap29, Arhgap15, Syde2, Arhgap19, Arhgap6, Abr -> Mixed, incl. Abr/Bcr, and Rho GTPase-activating protein 6/36
Taf1d, Shroom4, Glod5, Hint2, Taf1c, Ubn2 -> Mixed, incl. RNA polymerase transcription factor SL1 complex, and Hpc2-related domain
Esrrb, Ubp1, Tfcp2l1, Tfcp2, Zfp410 -> CP2 transcription factor, and Regulation of transcription involved in G2/M transition of mitotic cell cycle
Ccdc151, Ttc25, Armc3, Ccdc114, Efcab1 -> Outer dynein arm docking complex, and Epithelial cilium movement involved in determination of left/right asymmetry
